A KEGG organism pathway
Organism: Desulfotomaculum nigrificans (Prokaryotes > Bacteria > Clostridia > Desulfotomaculum)
Genes are placed on KEGG's reference pathway by orthology. The organism may not use every step.
Only part of this genome's gene assignments is listed here.

[Reaction sequence 1 (genes listed for only part of it)]
Step 1: GTP => 2,5-Diamino-6-(5-phospho-D-ribosylamino)pyrimidin-4(3H)-one. GTP + 4 H2O <=> Formate + 2,5-Diamino-6-(5-phospho-D-ribosylamino)pyrimidin-4(3H)-one + 2 Orthophosphate (R00425, EC 3.5.4.25). Catalysed by 3,4-dihydroxy 2-butanone 4-phosphate synthase / GTP cyclohydrolase II: Desca_1066.
Step 2: 2,5-Diamino-6-(5-phospho-D-ribosylamino)pyrimidin-4(3H)-one => 5-Amino-6-(5'-phosphoribosylamino)uracil. 2,5-Diamino-6-(5-phospho-D-ribosylamino)pyrimidin-4(3H)-one + H2O <=> 5-Amino-6-(5'-phosphoribosylamino)uracil + Ammonia (R03459, EC 3.5.4.26). Catalysed by diaminohydroxyphosphoribosylaminopyrimidine deaminase / 5-amino-6-(5-phosphoribosylamino)uracil reductase: Desca_1064.
Step 3: 5-Amino-6-(5'-phosphoribosylamino)uracil => 5-Amino-6-(5'-phospho-D-ribitylamino)uracil. 5-Amino-6-(5'-phospho-D-ribitylamino)uracil + NADP+ <=> 5-Amino-6-(5'-phosphoribosylamino)uracil + NADPH + H+ (R03458, EC 1.1.1.193). Catalysed by diaminohydroxyphosphoribosylaminopyrimidine deaminase / 5-amino-6-(5-phosphoribosylamino)uracil reductase: Desca_1064.
Step 4: 5-Amino-6-(5'-phospho-D-ribitylamino)uracil => 5-Amino-6-(1-D-ribitylamino)uracil. Reaction R07280.
Step 5: New starting compound: D-Ribulose 5-phosphate => L-3,4-Dihydroxybutan-2-one 4-phosphate. D-Ribulose 5-phosphate <=> L-3,4-Dihydroxybutan-2-one 4-phosphate + Formate (R07281, EC 4.1.99.12). Catalysed by 3,4-dihydroxy 2-butanone 4-phosphate synthase / GTP cyclohydrolase II: Desca_1066.
Step 6: 5-Amino-6-(1-D-ribitylamino)uracil + L-3,4-Dihydroxybutan-2-one 4-phosphate => 6,7-Dimethyl-8-(D-ribityl)lumazine. 5-Amino-6-(1-D-ribitylamino)uracil + L-3,4-Dihydroxybutan-2-one 4-phosphate <=> 6,7-Dimethyl-8-(D-ribityl)lumazine + 2 H2O + Orthophosphate (R04457, EC 2.5.1.78). Catalysed by 6,7-dimethyl-8-ribityllumazine synthase: Desca_1067.
Step 7: 6,7-Dimethyl-8-(D-ribityl)lumazine => Riboflavin. 2 6,7-Dimethyl-8-(D-ribityl)lumazine <=> Riboflavin + 5-Amino-6-(1-D-ribitylamino)uracil (R00066, EC 2.5.1.9). Catalysed by riboflavin synthase: Desca_1065.
Step 8: Riboflavin => FMN. ATP + Riboflavin <=> ADP + FMN (R00549, EC 2.7.1.26). Catalysed by riboflavin kinase / FMN adenylyltransferase: Desca_1489.
Step 9: FMN => FAD. ATP + FMN <=> Diphosphate + FAD (R00161, EC 2.7.7.2). Catalysed by riboflavin kinase / FMN adenylyltransferase: Desca_1489.

[Further reactions]
* Dimethylallyl phosphate + Reduced FMN => Prenylated FMNH2. Dimethylallyl phosphate + Reduced FMN <=> Prenylated FMNH2 + Orthophosphate (R11225, EC 2.5.1.129). Catalysed by flavin prenyltransferase: Desca_1933.
* Dimethylallyl diphosphate => Dimethylallyl phosphate. Dimethylallyl diphosphate + H2O <=> Dimethylallyl phosphate + Orthophosphate (R12896, EC 3.6.1.-). Catalysed by ADP-ribose diphosphatase: Desca_1432.
* Prenol => Dimethylallyl phosphate. Prenol + ATP <=> Dimethylallyl phosphate + ADP (R12897, EC 2.7.1.-). Catalysed by hydroxyethylthiazole kinase: Desca_0813.

Name of this pathway: Riboflavin metabolism - Desulfotomaculum nigrificans
KEGG pathway dca00740
Class: Metabolism > Metabolism of cofactors and vitamins
